One subsystem of ecMitoYeast_batch (mitoYeast-GEM), a genome-scale metabolic model of Saccharomyces cerevisiae S288C: 14 reactions and 13 genes.

1. 5-aminolevulinate synthase (No1)
   H+ + L-glycine + succinyl-CoA + 0.00042215 holo_prot_P09950 => 5-aminolevulinate + carbon dioxide + coenzyme A  (mitochondrion)
   Genes: HEM1 [YDR232W]

2. glutamyl-tRNA synthetase (No1)
   ATP + L-glutamate + tRNA(Glu) + 0.00019984 holo_prot_P46655 => AMP + diphosphate + Glu-tRNA(Glu)  (cytoplasm)
   Genes: GUS1 [YGL245W]

3. glutamyl-tRNA synthetase (No1)
   ATP + L-glutamate + tRNA(Glu) + 0.00019984 holo_prot_P48525 => AMP + diphosphate + Glu-tRNA(Glu)  (mitochondrion)
   Genes: MSE1 [YOL033W]

4. porphobilinogen synthase (No1)
   2 5-aminolevulinate + 0.00022447 holo_prot_P05373 => H+ + 2 H2O + porphobilinogen  (cytoplasm)
   Genes: HEM2 [YGL040C]

5. hydroxymethylbilane synthase (No1)
   H2O + 4 porphobilinogen + 0.0044444 holo_prot_P28789 => 4 ammonium + preuroporphyrinogen  (cytoplasm)
   Genes: HEM3 [YDL205C]

6. uroporphyrinogen-III synthase (No1)
   preuroporphyrinogen + 3.1211e-07 holo_prot_P06174 => H2O + uroporphyrinogen III  (cytoplasm)
   Genes: HEM4 [YOR278W]

7. uroporphyrinogen decarboxylase (uroporphyrinogen III) (No1)
   4 H+ + uroporphyrinogen III + 0.012494 holo_prot_P32347 => 4 carbon dioxide + coproporphyrinogen III  (cytoplasm)
   Genes: HEM12 [YDR047W]

8. coproporphyrinogen oxidase (O2 required) (No1)
   coproporphyrinogen III + 2 H+ + oxygen + 0.01634 holo_prot_P11353 => 2 carbon dioxide + 2 H2O + protoporphyrinogen  (cytoplasm)
   Genes: HEM13 [YDR044W]

9. uroporphyrinogen methyltransferase (No1)
   2 S-adenosyl-L-methionine + uroporphyrinogen III + 7.3099e-06 holo_prot_P36150 => H+ + precorrin-2 + 2 S-adenosyl-L-homocysteine  (cytoplasm)
   Genes: MET1 [YKR069W]

10. sirohydrochlorin dehydrogenase (No1)
   NAD + precorrin-2 + 1.2022e-05 holo_prot_P15807 => H+ + NADH + sirohydrochlorin  (cytoplasm)
   Genes: MET8 [YBR213W]

11. sirohydrochlorin ferrochetalase (No1)
   iron(2+) + sirohydrochlorin + 1.2022e-05 holo_prot_P15807 => 3 H+ + siroheme  (cytoplasm)
   Genes: MET8 [YBR213W]

12. protoporphyrinogen oxidase (No1)
   3 oxygen + 2 protoporphyrinogen + 0.00012684 holo_prot_P40012 => 6 H2O + 2 protoporphyrin  (mitochondrion)
   Genes: HEM14 [YER014W]

13. ferrochelatase (No1)
   iron(2+) + protoporphyrin + 0.00092593 holo_prot_P16622 => ferroheme b + 2 H+  (mitochondrion)
   Genes: HEM15 [YOR176W]

14. Heme O synthase (No1)
   farnesyl diphosphate [mitochondrion] + ferroheme b [mitochondrion] + H2O [mitochondrion] + 8.4175e-05 holo_prot_P21592 [mitochondrial membrane] => diphosphate [mitochondrion] + heme o [mitochondrion]
   Genes: COX10 [YPL172C]

Genes: HEM1, HEM13, HEM15, GUS1, MSE1, COX10, HEM3, HEM2, HEM14, MET8, HEM12, MET1, HEM4

Subsystem: Porphyrin and chlorophyll metabolism